DTTP biosynthesis in Meiothermus luteus

Class: Pyrimidine metabolism. Proteins placed by automatic annotation (unreviewed entries).

Member: thymidylate synthase (EC 2.1.1.45). Genes: thyA (Mlute_01732, A0A399EJU5)
  dUMP + (6R)-5,10-methylene-5,6,7,8-tetrahydrofolate = 7,8-dihydrofolate + dTMP [RHEA:12104]
